Path2Models BMID000000141336: Riboflavin metabolism
Organism: Ricinus communis
7 reactions and 6 genes.
The model assigns no subsystems; reactions are grouped by the KEGG pathway of their KEGG reaction, so a group may be only a fragment of its pathway. Arrows are two-way because the pipeline did not curate directions.

1. riboflavin-5-phosphate phosphohydrolase (acid optimum) (MNXR54973_i), EC 3.1.3.-, 3.1.3.2
   H2O + flavin mononucleotide <=> riboflavin + phosphate  (intracellular)
   Genes: LOC8289529

2. ATP:riboflavin 5'-phosphotransferase (MNXR55877_i), EC 2.7.1.26
   H(+) + flavin mononucleotide + ADP <=> riboflavin + ATP  (intracellular)
   Genes: LOC8289831

3. 6,7-Dimethyl-8-(1-D-ribityl)lumazine:6,7-dimethyl-8-(1-D-ribityl)lumazine 2,3-butanediyltransferase (MNXR4584_i), EC 2.5.1.9
   H(+) + riboflavin + 5-amino-6-(D-ribitylamino)uracil <=> H(+) + 2 6,7-dimethyl-8-(1-D-ribityl)lumazine  (intracellular)
   Genes: LOC8262068

4. 5-amino-6-(D-ribitylamino)uracil butanedionetransferase (MNXR55878_i), EC 2.5.1.78, 2.5.1.9
   H(+) + 6,7-dimethyl-8-(1-D-ribityl)lumazine + 2 H2O + phosphate <=> H(+) + 1-deoxy-L-glycero-tetrulose 4-phosphate + 5-amino-6-(D-ribitylamino)uracil  (intracellular)
   Genes: LOC8258339

5. D-ribulose 5-phosphate formate-lyase (L-3,4-dihydroxybutan-2-one 4-phosphate-forming) (MNXR55201_i), EC 4.1.99.12
   H(+) + 1-deoxy-L-glycero-tetrulose 4-phosphate + formate <=> D-ribulose 5-phosphate(2-)  (intracellular)
   Genes: LOC8262034 or LOC8278151

6. CTP:riboflavin 5'-phosphotransferase (MNXR57281_i), EC 2.7.1.161
   H(+) + CDP + flavin mononucleotide <=> riboflavin + CTP(3-)  (intracellular)
   Genes: LOC8289831

7. GTP 7,8-8,9-dihydrolase (diphosphate-forming) (MNXR2835_i), EC 3.5.4.25
   3 H2O + GTP <=> 2 H(+) + diphosphate(3-) + formate + 2,5-diamino-4-hydroxy-6-(5-phosphonatoribosylamino)pyrimidine(3-)  (intracellular)
   Genes: LOC8262034 or LOC8278151

Genes: LOC8262034, LOC8278151, LOC8289529, LOC8289831, LOC8258339, LOC8262068